MapMan bin: Cell wall organisation > sporopollenin > biosynthesis > transcriptional regulator (MS1)
Species: Lolium perenne
Database: MapMan bin assignment (PLAZA 5.0)
Identifier: 21.8.1.1
Parent bin: Cell wall organisation > sporopollenin > biosynthesis

Genes assigned to this bin (1):
- V3.Lp_chr5_0G13954
